(S)-3-hydroxy-3-methylglutaryl-CoA degradation in Cutaneotrichosporon oleaginosum

Class: Metabolic intermediate metabolism. Proteins placed by automatic annotation (unreviewed entries).

Sub-pathway: acetoacetate from (S)-3-hydroxy-3-methylglutaryl-CoA
Step 1 of 1: hydroxymethylglutaryl-CoA lyase (EC 4.1.3.4). Genes: CC85DRAFT_286766 (A0A0J1B0F3)
  (3S)-3-hydroxy-3-methylglutaryl-CoA = acetoacetate + acetyl-CoA [RHEA:24404]
